MapMan bin: Protein biosynthesis > ribosome biogenesis > large ribosomal subunit (LSU) > LSU proteome > component RPL27
Species: Carpinus fangiana
Database: MapMan bin assignment (PLAZA 5.0)
Identifier: 17.1.2.1.27
Parent bin: Protein biosynthesis > ribosome biogenesis > large ribosomal subunit (LSU) > LSU proteome

Genes assigned to this bin (3):
- Cfa003265
- Cfa007206
- Cfa023339
